terminal olefins biosynthesis II

Organism: Marchantia polymorpha
Source: MpolymorphaCyc enzyme list, placed on PMN pathways by enzyme name (computationally predicted pathway/genome database)

Identifier: PWY-7029
Synonyms: 1-alkenes biosynthesis II
Pathway class: Alkene Biosynthesis
Evidence in the reference record: computational

Summary (from the reference record of this pathway):
General Background Organisms produce hydrocarbons of different types by different mechanisms. Several mechanisms have been described for the production of hydrocarbons from fatty acids or their intermediates, including synthesis of alkanes from fatty aldehydes by decarbonylation (see alkane biosynthesis I and alkane biosynthesis II), synthesis of long-chain olefins by head-to head condensation of fatty acids (see for example hentriaconta-3,6,9,12,15,19,22,25,28-nonaene biosynthesis), and production of alkenes from fatty acids by decarboxylation (see terminal olefins biosynthesis I and terminal olefins biosynthesis II). 1-Alkenes are acyclic hydrocarbons with a single carbon-carbon double bond at the very end of the molecule. Terminal olefins are similar, but may contain additional double bonds throughout the molecule. They are natural products that have important industrial applications as both fuels and chemicals. 1-Alkenes have been reported to occur in both prokaryotes eukaryotes, and are produced by several mechanisms. One such mechanism is the decarbonylation of unsaturated fatty aldehydes [PMID 17731762, 3343228]. However, in some cases the alkenes are synthesized by decarboxylation of free fatty acids. Examples are 1-pentadecene in beetles of the genus Tribolium, 1-heptadecene and related higher unsaturated polyenes in plants such as Carthamus tinctorius [PMID 2583180, 3816783], and C23-C33 dienes and trienes in the green microalga Botryococcus braunii BOT88-2. About This Pathway The locations of double bonds and the stereochemistry of the n-alkadienes produced by the green algae Botryococcus braunii BOT88-2 resemble that of oleate, suggesting that oleate is the direct precursor of the n-alkadienes. Oleate is first extended by successive addition of C2 units derived from malonyl Co-A. Once the appropriate chain length is attained, the compound is decarboxylated and released from the complex. This system that has been named the elongation-decarboxylation mechanism. An isomerization system in Botryococcus braunii converts oleate to elaidate, resulting in production of both cis and trans dienes [PMID 12405558]. The cyanobacterium Synechococcus sp. PCC 7002 produces several terminal olefins [PMID 17731762], the major ones being 1-nonadecene and 1,14-nonadecadiene, although 1-octadecene and an unspecified form of octadecadiene are also formed [PMID 21531827]. These terminal olefins are produced from fatty-acyl-[acp] molecules that are one carbon shorter than the olefins in the same elongation-decarboxylation process that has been described in Botryococcus braunii. In Synechococcus sp. PCC 7002 this transformation is catalyzed by a single large polyketide synthase (PKS) that is encoded by the ols gene [PMID 21531827]. The synthase, which includes eight domains, catalyzes the transfer of the activated fatty acyl from a free carrier protein to an internal acyl-carrier protein module. Once loaded, a central extension module adds two carbons from malonyl-coenzyme A to the acyl-substrate (the third carbon is released as a CO2 molecule) and reduces the β-keto group to a β-hydroxyl. The β-hydroxyl group is activated via sulfation, and subsequently dehydrated, decarboxylated, and finally cleaved off as a terminal olefin [PMID 21531827].

Steps:
1. a long-chain fatty acyl-[acyl-carrier protein] + malonyl-CoA + a reduced two electron carrier + H+ => a terminal olefin + 2 CO2 + a soluble [acyl-carrier protein] + coenzyme A + an oxidized electron carrier (EC 2.3.1; RXN-13260)
   enzyme: fatty-acyl-[acp] elongase/decarboxylase, encoded by Mapoly0023s0010

Genes (1): Mapoly0023s0010
